Protein biosynthesis > ribosome biogenesis > rRNA biosynthesis > rRNA transcription > rDNA transcriptional regulator (MAS2)
Pisum sativum, MapMan bin assignment (PLAZA 5.0)

Identifier: 17.1.1.1.3
Parent bin: Protein biosynthesis > ribosome biogenesis > rRNA biosynthesis > rRNA transcription

Genes assigned to this bin (1):
- Psat4g156760
